L-asparagine biosynthesis in Photorhabdus hindustanensis

Class: Amino-acid biosynthesis. Proteins placed by automatic annotation (unreviewed entries).

Sub-pathway: L-asparagine from L-aspartate (ammonia route)
Step 1 of 1: aspartate--ammonia ligase (EC 6.3.1.1). Genes: asnA (C6H66_18435, A0A2S8PX28)
  L-aspartate + NH4(+) + ATP = L-asparagine + AMP + diphosphate + H(+) [RHEA:11372]
